# Phytohormone action > signalling peptides > NCRP (non-cysteine-rich-peptide) category > PIP/PIPL-peptide activity

Organism: Oryza sativa Japonica Group
Source: MapMan bin assignment (MapMan store resource 541)

Phytohormone action > signalling peptides > NCRP (non-cysteine-rich-peptide) category > PIP/PIPL-peptide activity > PIP/PIPL-precursor polypeptide (4):
LOC_Os08g42800, LOC4341606, LOC_Os03g27690, LOC_Os09g34020

Phytohormone action > signalling peptides > NCRP (non-cysteine-rich-peptide) category > PIP/PIPL-peptide activity > PIP/PIPL peptide receptor (RLK7) (1):
- LOC4352872 (receptor-like protein kinase 7)

Identifier: 11.10.1.1
Parent bin: Phytohormone action > signalling peptides > NCRP (non-cysteine-rich-peptide) category
Child terms with annotated genes: Phytohormone action > signalling peptides > NCRP (non-cysteine-rich-peptide) category > PIP/PIPL-peptide activity > PIP/PIPL-precursor polypeptide (4); Phytohormone action > signalling peptides > NCRP (non-cysteine-rich-peptide) category > PIP/PIPL-peptide activity > PIP/PIPL peptide receptor (RLK7) (1)
